PpGpp biosynthesis in Propioniciclava coleopterorum

Class: Purine metabolism. Proteins placed by automatic annotation (unreviewed entries).

Sub-pathway: ppGpp from GTP
Step 1 of 2: GTP diphosphokinase (EC 2.7.6.5). Genes: G7070_16590 (A0A6G7Y9L3)
  GTP + ATP = guanosine 3'-diphosphate 5'-triphosphate + AMP [RHEA:22088]
